Lysine biosynthesis in Magnetospirillum magneticum AMB-1

Genome GCF_000009985.1 (Alphaproteobacteria); 9 of 12 orthologous groups present.

- MetL1, Aspartate kinase (COG0527; EC 2.7.2.4): AMB_RS08140 (WP_011384021.1, 406 aa)
  L-aspartate + ATP = 4-phospho-L-aspartate + ADP
- Asd, Aspartate-semialdehyde dehydrogenase (COG0136; EC 1.2.1.11): AMB_RS03035 (WP_011383030.1, 338 aa)
  L-aspartate 4-semialdehyde + phosphate + NADP(+) = 4-phospho-L-aspartate + NADPH + H(+)
- DapA, 4-hydroxy-tetrahydrodipicolinate synthase (COG0329; EC 4.3.3.7): AMB_RS11575 (WP_043744302.1, 300 aa), AMB_RS12805 (WP_043744492.1, 290 aa)
  L-aspartate 4-semialdehyde + pyruvate = (2S,4S)-4-hydroxy-2,3,4,5-tetrahydrodipicolinate + H2O + H(+)
- DapB, 4-hydroxy-tetrahydrodipicolinate reductase (COG0289; EC 1.17.1.8): AMB_RS22745 (WP_043745687.1, 265 aa)
  (1) (S)-2,3,4,5-tetrahydrodipicolinate + NAD(+) + H2O = (2S,4S)-4-hydroxy-2,3,4,5-tetrahydrodipicolinate + NADH + H(+). (2) (S)-2,3,4,5-tetrahydrodipicolinate + NADP(+) + H2O = (2S,4S)-4-hydroxy-2,3,4,5-tetrahydrodipicolinate + NADPH + H(+)
- DapD, Tetrahydrodipicolinate N-succinyltransferase (COG2171; EC 2.3.1.117): AMB_RS19595 (WP_011386227.1, 280 aa)
  (S)-2,3,4,5-tetrahydrodipicolinate + succinyl-CoA + H2O = (S)-2-succinylamino-6-oxoheptanedioate + CoA
- DapF, Diaminopimelate epimerase (COG0253; EC 5.1.1.7): AMB_RS01095 (WP_043745759.1, 284 aa)
  (2S,6S)-2,6-diaminopimelate = meso-2,6-diaminopimelate
- LysA, Diaminopimelate decarboxylase (COG0019; EC 4.1.1.20): AMB_RS05600 (WP_011383514.1, 400 aa), AMB_RS07020 (WP_011383798.1, 376 aa), AMB_RS22725 (WP_011386835.1, 424 aa)
  meso-2,6-diaminopimelate + H(+) = L-lysine + CO2
- ARO8, 2-aminoadipate aminotransferase (COG1167; EC 2.6.1.39): AMB_RS06965 (WP_043743673.1, 481 aa)
  L-2-aminoadipate + 2-oxoglutarate = 2-oxoadipate + L-glutamate
- LysX, LysW-2-aminoadipate ligase (COG0189; EC 6.3.2.43): AMB_RS14365 (WP_231848849.1, 395 aa), AMB_RS22800 (WP_011386850.1, 314 aa)
  [amino-group carrier protein]-C-terminal-L-glutamate + L-2-aminoadipate + ATP = [amino-group carrier protein]-C-terminal-N-(1,4-dicarboxybutan-1-yl)-L-glutamine + ADP + phosphate + H(+)
Not found in this genome: AbgB (COG1473), Lys2b (COG3320), Saccharopine reductase (COG1748)
